Novobiocin biosynthesis - Sinorhizobium kummerowiae
KEGG pathway skm00401
Organism: Sinorhizobium kummerowiae (Prokaryotes > Bacteria > Alphaproteobacteria > Sinorhizobium)
Projected from a reference pathway through KEGG orthologs, so not all of it need apply to this organism.
Class: Metabolism > Biosynthesis of other secondary metabolites

Reactions:
* L-Tyrosine <=> 3-(4-Hydroxyphenyl)pyruvate. L-Tyrosine + 2-Oxoglutarate <=> 3-(4-Hydroxyphenyl)pyruvate + L-Glutamate (R00734, EC 2.6.1.1, 2.6.1.57, 2.6.1.9). Catalysed by aspartate aminotransferase: PZL22_002656, PZL22_003561; histidinol-phosphate aminotransferase: PZL22_004668, PZL22_005385, hisC (PZL22_002965), hisC (PZL22_003542); aromatic-amino-acid transaminase: tatA (PZL22_003923).
* Prephenate => 3-(4-Hydroxyphenyl)pyruvate. Prephenate + NAD+ <=> 3-(4-Hydroxyphenyl)pyruvate + CO2 + NADH + H+ (R01728, EC 1.3.1.12). Catalysed by cyclohexadieny/prephenate dehydrogenase: PZL22_002964.
